One subsystem of EMBL GEMs Komagataeibacter xylinus E25, a genome-scale metabolic model of Komagataeibacter xylinus E25: 12 reactions and 4 genes.
The model file names no subsystems; reactions are grouped by the subsystem or pathway that their identifiers have in BiGG, VMH, KEGG or MetaCyc, so a group may be only a fragment of its pathway.

reaction | equation | compartment | EC | gene rule | PMID
Murein D,D-carboxypeptidase (murein5p3p) (periplasm) | H2O + Two linked disacharide pentapeptide and tripeptide murein units (uncrosslinked, middle of chain) -> D-Alanine + Two linked disacharide tetrapeptide and tripeptide murein units (uncrosslinked, middle of chain) | periplasm | 3.4.16.4 | WP_025438729.1 or WP_025439113.1 | -
Murein L,D-carboxypeptidase (murein4p3p) (periplasm) | H2O + Two linked disacharide tetrapeptide and tripeptide murein units (uncrosslinked, middle of chain) -> D-Alanine + Two linked disacharide tripeptide murein units (uncrosslinked, middle of chain) | periplasm | 3.4.17.13 | - | -
Murein polymerizing transglycosylase | 2 Undecaprenyl-diphospho-N-acetylmuramoyl-(N-acetylglucosamine)-L-ala-D-glu-meso-2,6-diaminopimeloyl-D-ala-D-ala [cytosol] -> 2 H+ [cytosol] + 2 Undecaprenyl diphosphate [cytosol] + Two linked disacharide pentapeptide murein units (uncrosslinked, middle of chain) [periplasm] | several | - | WP_025439762.1 | -
Murein crosslinking transpeptidase 1A:(A2pm->D-ala) (periplasm) | Two linked disacharide pentapeptide murein units (uncrosslinked, middle of chain) -> D-Alanine + Two disacharide linked murein units, pentapeptide crosslinked tetrapeptide (A2pm->D-ala) (middle of chain) | periplasm | - | WP_025437428.1 | -
Murein D,D-carboxypeptidase (murein5px4p) (periplasm) | H2O + Two disacharide linked murein units, pentapeptide crosslinked tetrapeptide (A2pm->D-ala) (middle of chain) -> D-Alanine + Two disacharide linked murein units, tetrapeptide corsslinked tetrapeptide (A2pm->D-ala) (middle of chain) | periplasm | 3.4.16.4 | WP_025438729.1 or WP_025439113.1 | -
Murein crosslinking transpeptidase 1B:(A2pm->A2pm) (periplasm) | Two linked disacharide pentapeptide murein units (uncrosslinked, middle of chain) -> D-Alanyl-D-alanine + Two disacharide linked murein units, pentapeptide corsslinked tripeptide (A2pm->A2pm) (middle of chain) | periplasm | - | WP_025437428.1 | -
Murein D,D-carboxypeptidase (murein5p5p) (periplasm) | H2O + Two linked disacharide pentapeptide murein units (uncrosslinked, middle of chain) -> D-Alanine + Two linked disacharide pentapeptide and tetrapeptide murein units (uncrosslinked, middle of chain) | periplasm | 3.4.16.4 | WP_025438729.1 or WP_025439113.1 | -
Murein D,D-carboxypeptidase (murein5p4p) (periplasm) | H2O + Two linked disacharide pentapeptide and tetrapeptide murein units (uncrosslinked, middle of chain) -> D-Alanine + Two linked disacharide tetrapeptide murein units (uncrosslinked, middle of chain) | periplasm | 3.4.16.4 | WP_025438729.1 or WP_025439113.1 | -
Murein L,D-carboxypeptidase (murein4p4p) (periplasm) | H2O + Two linked disacharide tetrapeptide murein units (uncrosslinked, middle of chain) -> D-Alanine + Two linked disacharide tetrapeptide and tripeptide murein units (uncrosslinked, middle of chain) | periplasm | 3.4.17.13 | - | -
Murein polymerizing transglycosylase 2 (three linked units) | Undecaprenyl-diphospho-N-acetylmuramoyl-(N-acetylglucosamine)-L-ala-D-glu-meso-2,6-diaminopimeloyl-D-ala-D-ala [cytosol] + Two linked disacharide pentapeptide murein units (uncrosslinked, middle of chain) [periplasm] -> H+ [cytosol] + Undecaprenyl diphosphate [cytosol] + Three linked disacharide pentapeptide murein units (uncrosslinked, middle of chain) [periplasm] | several | - | - | -
Murein crosslinking transpeptidase 1A:(A2pm->D-ala) (periplasm) | Three linked disacharide pentapeptide murein units (uncrosslinked, middle of chain) -> 2 D-Alanine + Three disacharide linked murein units (pentapeptide crosslinked tetrapeptide (A2pm->D-ala) tetrapeptide corsslinked tetrapeptide (A2pm->D-ala)) (middle of chain) | periplasm | - | WP_025437428.1 | -
Murein D,D-carboxypeptidase (murein5px4px4p) (periplasm) | H2O + Three disacharide linked murein units (pentapeptide crosslinked tetrapeptide (A2pm->D-ala) tetrapeptide corsslinked tetrapeptide (A2pm->D-ala)) (middle of chain) -> D-Alanine + Three disacharide linked murein units (tetrapeptide crosslinked tetrapeptide (A2pm->D-ala) & tetrapeptide corsslinked tetrapeptide (A2pm->D-ala)) (middle of chain) | periplasm | 3.4.16.4 | WP_025438729.1 or WP_025439113.1 | -

Genes: WP_025437428.1, WP_025438729.1, WP_025439113.1, WP_025439762.1

Subsystem: Murein Biosynthesis